Organism: Chlamydomonas reinhardtii
Source: MapMan bin assignment (PLAZA 5.0)

Light-dependent (1):
CHLRE_01g015350v5

MapMan bin: Coenzyme metabolism > chlorophyll metabolism > chlorophyll biosynthesis > protochlorophyllide oxidoreductase (POR) activities
Identifier: 7.13.1.4
Parent bin: Coenzyme metabolism > chlorophyll metabolism > chlorophyll biosynthesis
Child terms with annotated genes: Coenzyme metabolism > chlorophyll metabolism > chlorophyll biosynthesis > protochlorophyllide oxidoreductase (POR) activities > light-dependent POR (1)
